# Biosynthesis of various plant secondary metabolites - Antiquaquibacter oligotrophicus
KEGG pathway aog00999
Organism: Antiquaquibacter oligotrophicus (Prokaryotes > Bacteria > Actinomycetota > Antiquaquibacter)
The steps and any description are KEGG's general ones. This genome's genes are matched to them by orthology.
Class: Metabolism > Biosynthesis of other secondary metabolites

[Reactions]
* L-Methionine => S-Adenosyl-L-methionine. Orthophosphate + Diphosphate + S-Adenosyl-L-methionine <=> ATP + L-Methionine + H2O (R00177, EC 2.5.1.6). Catalysed by S-adenosylmethionine synthetase: metK (LH407_00225).
* cis-beta-D-Glucosyl-2-hydroxycinnamate => cis-2-Hydroxycinnamate. cis-beta-D-Glucosyl-2-hydroxycinnamate + H2O <=> cis-2-Hydroxycinnamate + D-Glucose (R04998, EC 3.2.1.21). Catalysed by beta-glucosidase: LH407_07820; beta-glucosidase: LH407_03495, LH407_08185, LH407_12485.
